Organism: Billgrantia gudaonensis. Proteins placed by automatic annotation (unreviewed entries).

Sub-pathway: pyridoxal 5'-phosphate from pyridoxine 5'-phosphate
Step 1 of 1: pyridoxal 5'-phosphate synthase (EC 1.4.3.5). Genes: pdxH (SAMN04487954_10832, A0A1G8WJW5)
  pyridoxine 5'-phosphate + O2 = pyridoxal 5'-phosphate + H2O2 [RHEA:15149]
  pyridoxamine 5'-phosphate + O2 + H2O = pyridoxal 5'-phosphate + H2O2 + NH4(+) [RHEA:15817]

Pathway: pyridoxal 5'-phosphate salvage (cofactor metabolism) in Billgrantia gudaonensis.
